Galactose metabolism in Paracoccus thiocyanatus

Class: Carbohydrate metabolism. Proteins placed by automatic annotation (unreviewed entries).

Member: UDP-glucose 4-epimerase (EC 5.1.3.2). Genes: galE (DIE28_17645, A0A3D8P927)
  UDP-alpha-D-glucose = UDP-alpha-D-galactose [RHEA:22168]
